Organism: Pectobacterium parmentieri. Proteins placed by automatic annotation (unreviewed entries).

Sub-pathway: 2-oxobutanoate from L-threonine
Step 1 of 1: threonine ammonia-lyase (EC 4.3.1.19). Genes: ilvA (W5S_4380, A0A0H3IEC6)
  L-threonine = 2-oxobutanoate + NH4(+) [RHEA:22108]

Sub-pathway: L-isoleucine from 2-oxobutanoate
Step 1 of 4: acetolactate synthase (EC 2.2.1.6). Genes: W5S_3932 (A0A0H3I7N5), W5S_3952 (A0A0H3I7Q5), W5S_3933 (A0A0H3IAF4), W5S_4384 (A0A0H3IAF9), W5S_3953 (A0A0H3IAH1)
  2 pyruvate + H(+) = (2S)-2-acetolactate + CO2 [RHEA:25249]
Step 2 of 4: ketol-acid reductoisomerase (NADP(+)) (EC 1.1.1.86); ketol-acid reductoisomerase [NAD(P)(+)] (EC 1.1.1.383). Genes: ilvC (W5S_4376, A0A0H3I8Y2)
  (2R)-2,3-dihydroxy-3-methylbutanoate + NADP(+) = (2S)-2-acetolactate + NADPH + H(+) [RHEA:22068]
  (2R,3R)-2,3-dihydroxy-3-methylpentanoate + NADP(+) = (S)-2-ethyl-2-hydroxy-3-oxobutanoate + NADPH + H(+) [RHEA:13493]
Step 3 of 4: dihydroxy-acid dehydratase (EC 4.2.1.9). Genes: ilvD (W5S_4381, A0A0H3I8Y7)
  (2R,3R)-2,3-dihydroxy-3-methylpentanoate = (S)-3-methyl-2-oxopentanoate + H2O [RHEA:27694]
  (2R)-2,3-dihydroxy-3-methylbutanoate = 3-methyl-2-oxobutanoate + H2O [RHEA:24809]
Step 4 of 4: branched-chain-amino-acid transaminase (EC 2.6.1.42). Genes: ilvE (W5S_4382, A0A0H3IBK8)
  L-leucine + 2-oxoglutarate = 4-methyl-2-oxopentanoate + L-glutamate [RHEA:18321]
  L-valine + 2-oxoglutarate = 3-methyl-2-oxobutanoate + L-glutamate [RHEA:24813]
  L-isoleucine + 2-oxoglutarate = (S)-3-methyl-2-oxopentanoate + L-glutamate [RHEA:24801]

Pathway: L-isoleucine biosynthesis (amino-acid biosynthesis) in Pectobacterium parmentieri.
